DUMP biosynthesis in Neoroseomonas marina

Class: Pyrimidine metabolism. Proteins placed by automatic annotation (unreviewed entries).

Sub-pathway: dUMP from dCTP (dUTP route)
Step 1 of 2: dCTP deaminase (EC 3.5.4.13). Genes: dcd (GWK16_11235, A0A848EEQ6)
  dCTP + H2O + H(+) = dUTP + NH4(+) [RHEA:22680]
Step 2 of 2: dUTP diphosphatase (EC 3.6.1.23). Genes: dut (GWK16_07855, A0A848ECC1)
  dUTP + H2O = dUMP + diphosphate + H(+) [RHEA:10248]
